AA53G00712 targets
Aethionema arabicum, PlantRegMap

Method: promoter motif matches that lie in conserved elements or pass the FunTFBS conservation filter

Targets with a functional binding site (FunTFBS) (6):
AA119G00011, AA23G00087, AA40G00611, AA53G01090, AA6G00316, AA93G00186

Targets with a motif in a conserved element (28):
AA131G00066 AA157G00002 AA19G00080 AA21G00335 AA26G00084 AA26G00455 AA26G00512 AA26G00513 AA28G00033 AA30G00094 AA30G00354 AA31G00019 AA31G00061 AA31G00062 AA31G00376 AA31G00619 AA31G00707 AA32G00131 AA39G00583 AA53G00810 AA60G00167 AA636G00001 AA65G00072 AA693G00004 AA73G00006
AA8G00008 AA8G00036 AA9G00035
